Regulon: MYB99 targets
Species: Arabidopsis thaliana
Database: PlantRegMap
Transcription factor gene: AT5G62320
Family: MYB
Product: myb domain protein 99
Method: promoter motif matches that lie in conserved elements or pass the FunTFBS conservation filter

Targets with a functional binding site (FunTFBS) (68):
4CL3, ABCG16, APK, AT1G01890, AT1G04200, AT1G12460, AT1G15290, AT1G17200, AT1G20950, AT1G25472, AT1G68360, AT2G31790, AT2G41170, AT2G42150, AT3G02910, AT3G04780, AT3G06125, AT3G06962, AT3G11780, AT3G11800, AT3G11825, AT3G27110, AT3G27570, AT3G48180, AT3G48450,
AT3G48880, AT3G54250, AT3G58450, AT4G10030, AT4G10940, AT4G22560, AT4G39230, AT4G39235, AT4G39530, AT5G10525, AT5G14980, AT5G16980, AT5G23820, AT5G24760, AT5G41690, BCE2, C4H, CESA2, cICDH, CRF12, CUE1, CYP83A1, DJ1F, EMB3119, HOG1,
HSP93-III, IQD13, MAT3, MTHFR1, NPY4, PD1, PDE320, PDE345, PDIL5-1, RLP41, SHM2, SOS4, SRG1, SYP121, TPR3, TRM30, UBC8, YLS5

Targets with a motif in a conserved element (299):
4CL1, 4CL2, ABCG20, ABCG23, ABCG32, ACC1, ACO1, ACS, ADK1, ADT4, ADT5, AGF1, AK-HSDH I, ALDH3I1, ASHR2, AT1G04360, AT1G05310, AT1G06550, AT1G06560, AT1G07310, AT1G08710, AT1G09440, AT1G12000, AT1G16350, AT1G16858,
AT1G16860, AT1G17744, AT1G19340, AT1G20760, AT1G21730, AT1G22410, AT1G23560, AT1G24600, AT1G25510, AT1G28680, AT1G29540, AT1G29880, AT1G45160, AT1G45165, AT1G48860, AT1G50180, AT1G58170, AT1G62333, AT1G63100, AT1G63290, AT1G63295, AT1G65481, AT1G66810, AT1G67460, AT1G67470,
AT1G69526, AT1G71691, AT1G72200, AT1G76110, AT1G76550, AT1G80360, AT2G01913, AT2G07675, AT2G07718, AT2G13422, AT2G15300, AT2G17630, AT2G17990, AT2G18890, AT2G19630, AT2G20970, AT2G23370, AT2G25169, AT2G29600, AT2G30540, AT2G32110, AT2G33255, AT2G35120, AT2G38025, AT2G38304,
AT2G38780, AT2G40435, AT2G42990, AT2G43760, AT2G43800, AT2G44300, AT2G44304, AT2G44310, AT2G45290, AT2G45300, AT2G46160, AT2G46550, AT2G47844, AT3G01810, AT3G03150, AT3G03160, AT3G03550, AT3G03990, AT3G05050, AT3G06390, AT3G07185, AT3G08630, AT3G09320, AT3G11150, AT3G11490,
AT3G11560, AT3G11640, AT3G13686, AT3G15680, AT3G17410, AT3G17998, AT3G20390, AT3G20898, AT3G23145, AT3G43110, AT3G44820, AT3G53100, AT3G54500, AT3G56830, AT3G59300, AT3G61550, AT3G61947, AT3G61950, AT3G63020, AT4G05091, AT4G11385, AT4G11390, AT4G15010, AT4G15020, AT4G17810,
AT4G18500, AT4G19645, AT4G22190, AT4G24130, AT4G30400, AT4G32800, AT4G33666, AT4G34960, AT4G36808, AT4G36988, AT4G38080, AT4G38215, AT4G38250, AT4G39925, AT4G39970, AT5G01960, AT5G03510, AT5G05670, AT5G05985, AT5G06790, AT5G07640, AT5G12300, AT5G14410, AT5G16380, AT5G16660,
AT5G17010, AT5G19390, AT5G19875, AT5G20700, AT5G22020, AT5G26730, AT5G27400, AT5G27410, AT5G38314, AT5G44360, AT5G46810, AT5G50370, AT5G53570, AT5G53710, AT5G56890, AT5G57950, AT5G63300, AT5G65660, AT5G65750, AT5G66120, AT5G66490, ATDAD1, ATKDSA2, ATMG00590, ATMG00660,
ATML1, ATN1, ATR2, ATRAD17, BBX19, bHLH071, BHLH101, BME3, BOU, CAC3, CAD5, CASP5, CB5-B, CB5-C, CB5-E, CCoAOMT1, CCR1, CCR2, CGL1, CHX27, CINV1, CLF, CPN60A, Cpn60beta3, CSLC5,
CYP735A2, CYP77B1, CYP98A3, CYSC1, DIR6, DML2, DPA4, DRL1, EDA9, EIF4B2, EMB1144, EMB2247, ENO1, ERD9, EXO70A1, FLA9, FQR1, FTSZ1-1, GCL2, GLDP1, GLN1;4, GNL2, GXM2, HB-3, HCT,
HSF A4A, HSF4, HTA11, IAA10, IMS1, KAT5, KCS10, LAC1, LAC11, MAPR3, MEE32, MIR319b, MIR828, MIRO3, MOT2, MTHFR2, MYB1, MYB4, MYB79, MYB84, NAC096, nad4, NADP-ME3, NTRC, OASB,
PAL1, PAL2, PAL4, PCME, PELPK1, PELPK2, PERK14, PID, PNC1, PP2-A11, pPLAIIIbeta, PRA1.A2, PSAT, PSK2, PTI1-4, RAD52-2, RALFL32, RGL2, RHD2, RWA4, RWP1, SAHH2, scpl10, SCR, SFR2,
SFR6, SHP1, SHR, SK1, SK2, sks9, SOT16, STO, SVL1, SYP21, TED6, Tic20-II, TPP2, TRA2, TSB2, UBC19, UMAMIT25, UNE18, VRN1, WOX8, WRKY45, XPL1, XTR6, ZTL
